Pathway: Cobalamin transport and metabolism - Neobacillus novalis
KEGG pathway nnv04980
Organism: Neobacillus novalis (Prokaryotes > Bacteria > Bacilli > Neobacillus)
The steps and any description are KEGG's general ones. This genome's genes are matched to them by orthology.
Class: Organismal Systems > Digestive system

[Interactions and regulation (reference wiring, genes placed by orthology)]
QNH39_06860 [MMAB] activates Cob(II)alamin by binding.
Cobamide coenzyme activates scpA/QNH39_18105 [MUT].
Cobamide coenzyme binds meaB.
meaB binds scpA/QNH39_18105 [MUT].

[Genes]
QNH39_06860: cob(I)yrinic acid a,c-diamide adenosyltransferase [K00798; EC 2.5.1.17]
meaB (QNH39_14630): methylmalonyl Co-A mutase-associated GTPase MeaB [K07588; EC 3.6.5.-]
meaB (QNH39_14960): methylmalonyl Co-A mutase-associated GTPase MeaB [K07588; EC 3.6.5.-]
meaB (QNH39_18095): methylmalonyl Co-A mutase-associated GTPase MeaB [K07588; EC 3.6.5.-]
scpA (QNH39_18100): methylmalonyl-CoA mutase [K01847; EC 5.4.99.2]
QNH39_18105: methylmalonyl-CoA mutase subunit beta [K01847; EC 5.4.99.2]
metH (QNH39_21770): methionine synthase [K00548; EC 2.1.1.13]
